Organism: Polaromonas JS666, genome GCF_000013865.1 (Betaproteobacteria); 17 of 20 orthologous groups of one pathway present.

- PurF, Glutamine phosphoribosylpyrophosphate amidotransferase (COG0034; EC 2.4.2.14): BPRO_RS07985 (WP_011482544.1, 505 aa)
- PurD, Phosphoribosylamine-glycine ligase (COG0151; EC 6.3.4.13): BPRO_RS09780 (WP_011482898.1, 433 aa)
- PurN, Folate-dependent phosphoribosylglycinamide formyltransferase (COG0299; EC 2.1.2.2): BPRO_RS19195 (WP_011484731.1, 199 aa)
- PurT, Formate-dependent phosphoribosylglycinamide formyltransferase (COG0027; EC 2.1.2.-): BPRO_RS03120 (WP_011481597.1, 402 aa)
- PurU, Formyltetrahydrofolate hydrolase (COG0788; EC 3.5.1.10): BPRO_RS02175 (WP_011481409.1, 282 aa)
- PurL1, Phosphoribosylformylglycinamidine (FGAM) synthase, synthetase domain (COG0046; EC 6.3.5.3): BPRO_RS12840 (WP_011483500.1, 1375 aa)
- PurL2, Phosphoribosylformylglycinamidine (FGAM) synthase, glutamine amidotransferase domain (COG0047; EC 6.3.5.3): BPRO_RS12840 (WP_011483500.1, 1375 aa)
- PurM, Phosphoribosylaminoimidazole (AIR) synthetase (COG0150; EC 6.3.3.1): BPRO_RS17805 (WP_011484468.1, 346 aa)
- PurK, Phosphoribosylaminoimidazole carboxylase (NCAIR synthetase) (COG0026; EC 6.3.4.18): BPRO_RS23145 (WP_011485496.1, 409 aa)
- PurE, Phosphoribosylcarboxyaminoimidazole (NCAIR) mutase (COG0041; EC 5.4.99.18): BPRO_RS23150 (WP_011485497.1, 168 aa)
- PurC, Phosphoribosylaminoimidazole-succinocarboxamide (SAICAR) synthase (COG0152; EC 6.3.2.6): BPRO_RS23160 (WP_011485499.1, 302 aa)
- PurB, Adenylosuccinate lyase (COG0015; EC 4.3.2.2): BPRO_RS09235 (WP_011482787.1, 419 aa), BPRO_RS22795 (WP_011485429.1, 449 aa), BPRO_RS23320 (WP_011485532.1, 459 aa)
- PurH, Phosphoribosylaminoimidazolecarboxamide formyltransferase (AICAR transformylase) (COG0138; EC 2.1.2.3): BPRO_RS05595 (WP_011482086.1, 527 aa)
- PurA, Adenylosuccinate synthase (COG0104; EC 6.3.4.4): BPRO_RS12895 (WP_011483511.1, 446 aa)
- GuaB, IMP dehydrogenase/GMP reductase (COG0516; EC 1.1.1.205): BPRO_RS08555 (WP_011482653.1, 325 aa), BPRO_RS12120 (WP_011483357.1, 489 aa)
- GuaA1, GMP synthase, glutamine amidotransferase domain (COG0518; EC 6.3.5.2): BPRO_RS12125 (WP_011483358.1, 539 aa), BPRO_RS25740 (WP_011485995.1, 240 aa)
- GuaA2, GMP synthase, PP-ATPase domain/subunit (COG0519; EC 6.3.5.2): BPRO_RS12125 (WP_011483358.1, 539 aa)
Not found in this genome: PurS (COG1828), PurP (COG1759), PurO (COG3363)

Pathway or system: Purine biosynthesis.
